Phosphatidylinositol phosphate biosynthesis in Mycobacterium scrofulaceum

Class: Phospholipid metabolism. Proteins placed by automatic annotation (unreviewed entries).

Member. Genes: BST44_03075 (A0A1X0KL96)
  a CDP-1,2-diacyl-sn-glycerol + 1D-myo-inositol 3-phosphate = a 1,2-diacyl-sn-glycero-3-phospho-(1D-myo-inositol-3-phosphate) + CMP + H(+) [RHEA:60504]
  1,2-di-(9Z-octadecenoyl)-sn-glycero-3-cytidine-5'-diphosphate + 1D-myo-inositol 3-phosphate = 1,2-di-(9Z-octadecenoyl)-sn-glycero-3-phospho-(1D-myo-inositol-3-phosphate) + CMP + H(+) [RHEA:61216]
